L-lysine biosynthesis via DAP pathway in Streptomyces zagrosensis

Class: Amino-acid biosynthesis. Proteins placed by automatic annotation (unreviewed entries).

Sub-pathway: (S)-tetrahydrodipicolinate from L-aspartate
Step 1 of 4: aspartate kinase (EC 2.7.2.4). Genes: FHS42_001390 (A0A7W9UY23)
  L-aspartate + ATP = 4-phospho-L-aspartate + ADP [RHEA:23776]
Step 2 of 4: aspartate-semialdehyde dehydrogenase (EC 1.2.1.11). Genes: asd (FHS42_000225, A0A7W9Q5J7), asd (FHS42_001391, A0A7W9UWW9)
  L-aspartate 4-semialdehyde + phosphate + NADP(+) = 4-phospho-L-aspartate + NADPH + H(+) [RHEA:24284]
Step 3 of 4: 4-hydroxy-tetrahydrodipicolinate synthase (EC 4.3.3.7). Genes: dapA (FHS42_006420, A0A7W9QHH3), dapA (FHS42_007149, A0A7W9V393)
  L-aspartate 4-semialdehyde + pyruvate = (2S,4S)-4-hydroxy-2,3,4,5-tetrahydrodipicolinate + H2O + H(+) [RHEA:34171]
Step 4 of 4: 4-hydroxy-tetrahydrodipicolinate reductase (EC 1.17.1.8). Genes: dapB (FHS42_007144, A0A7W9QGV5)
  (S)-2,3,4,5-tetrahydrodipicolinate + NAD(+) + H2O = (2S,4S)-4-hydroxy-2,3,4,5-tetrahydrodipicolinate + NADH + H(+) [RHEA:35323]
  (S)-2,3,4,5-tetrahydrodipicolinate + NADP(+) + H2O = (2S,4S)-4-hydroxy-2,3,4,5-tetrahydrodipicolinate + NADPH + H(+) [RHEA:35331]

Sub-pathway: LL-2,6-diaminopimelate from (S)-tetrahydrodipicolinate (succinylase route)
Step 1 of 3: 2,3,4,5-tetrahydropyridine-2,6-dicarboxylate N-succinyltransferase (EC 2.3.1.117). Genes: dapD (FHS42_000666, A0A7W9UWC6)
  (S)-2,3,4,5-tetrahydrodipicolinate + succinyl-CoA + H2O = (S)-2-succinylamino-6-oxoheptanedioate + CoA [RHEA:17325]

Sub-pathway: DL-2,6-diaminopimelate from LL-2,6-diaminopimelate
Step 1 of 1: diaminopimelate epimerase (EC 5.1.1.7). Genes: dapF (FHS42_004609, A0A7W9QD14)
  (2S,6S)-2,6-diaminopimelate = meso-2,6-diaminopimelate [RHEA:15393]

Sub-pathway: L-lysine from DL-2,6-diaminopimelate
Step 1 of 1: diaminopimelate decarboxylase (EC 4.1.1.20). Genes: lysA (FHS42_002808, A0A7W9Q9A6), lysA (FHS42_003963, A0A7W9V023)
  meso-2,6-diaminopimelate + H(+) = L-lysine + CO2 [RHEA:15101]
